Pathway: Tyrosine metabolism - Sphingomonas koreensis
KEGG pathway skr00350
Organism: Sphingomonas koreensis (Prokaryotes > Bacteria > Alphaproteobacteria > Sphingomonas)
Projected from a reference pathway through KEGG orthologs, so not all of it need apply to this organism.
Class: Metabolism > Amino acid metabolism

[Tyrosine degradation, tyrosine => homogentisate (module M00044, partly present)]
Step 1: L-Tyrosine <=> 3-(4-Hydroxyphenyl)pyruvate. L-Tyrosine + 2-Oxoglutarate <=> 3-(4-Hydroxyphenyl)pyruvate + L-Glutamate (R00734, EC 2.6.1.1, 2.6.1.9). Catalysed by aspartate aminotransferase: BRX40_03810; aspartate aminotransferase: BRX40_06680; histidinol-phosphate aminotransferase: BRX40_04170.
Step 2: 3-(4-Hydroxyphenyl)pyruvate => Homogentisate. 3-(4-Hydroxyphenyl)pyruvate + Oxygen <=> Homogentisate + CO2 (R02521, EC 1.13.11.27). Catalysed by 4-hydroxyphenylpyruvate dioxygenase: BRX40_21525.
Step 3: Homogentisate => 4-Maleylacetoacetate. Homogentisate + Oxygen <=> 4-Maleylacetoacetate (R02519, EC 1.13.11.5). Catalysed by homogentisate 1,2-dioxygenase: BRX40_06650.
Step 4: 4-Maleylacetoacetate <=> 4-Fumarylacetoacetate (R03181, EC 5.2.1.2). Catalysed by maleylacetoacetate isomerase: BRX40_02850, BRX40_12295.
Step 5: 4-Fumarylacetoacetate => Acetoacetate + Fumarate. Acetoacetate + Fumarate <=> 4-Fumarylacetoacetate + H2O (R01364, EC 3.7.1.2). Catalysed by fumarylacetoacetase: BRX40_06655; fumarylacetoacetate (FAA) hydrolase: BRX40_00745, BRX40_04805.

[Further reactions]
2-Hydroxy-5-carboxymethylmuconate semialdehyde <=> 5-Carboxymethyl-2-hydroxymuconate. 2-Hydroxy-5-carboxymethylmuconate semialdehyde + NAD+ + H2O <=> 5-Carboxymethyl-2-hydroxymuconate + NADH + H+ (R04418, EC 1.1.1.312). Catalysed by 2-hydroxy-4-carboxymuconate semialdehyde hemiacetal dehydrogenase: BRX40_12180.
Tyramine => 4-Hydroxyphenylacetaldehyde. Tyramine + H2O + Oxygen <=> 4-Hydroxyphenylacetaldehyde + Ammonia + Hydrogen peroxide (R02382, EC 1.4.3.4). Catalysed by monoamine oxidase: BRX40_04175.
2,5-Dihydroxybenzoate => Maleylpyruvate. 2,5-Dihydroxybenzoate + Oxygen <=> Maleylpyruvate (R02656, EC 1.13.11.4). Catalysed by gentisate 1,2-dioxygenase: BRX40_12285.
3-Fumarylpyruvate => Pyruvate + Fumarate. 3-Fumarylpyruvate + H2O <=> Fumarate + Pyruvate (R01085, EC 3.7.1.20). Catalysed by fumarylpyruvate hydrolase: BRX40_12290.
2-Hydroxy-5-carboxymethylmuconate semialdehyde <=> 5-Carboxymethyl-2-hydroxymuconate. 2-Hydroxy-5-carboxymethylmuconate semialdehyde + NADP+ + H2O <=> 5-Carboxymethyl-2-hydroxymuconate + NADPH + H+ (R04419, EC 1.1.1.312). Catalysed by 2-hydroxy-4-carboxymuconate semialdehyde hemiacetal dehydrogenase: BRX40_12180.
Succinate semialdehyde => Succinate. Succinate semialdehyde + NAD+ + H2O <=> Succinate + NADH + H+ (R00713, EC 1.2.1.16). Catalysed by succinate-semialdehyde dehydrogenase / glutarate-semialdehyde dehydrogenase: BRX40_09775.
Succinate semialdehyde => Succinate. Succinate semialdehyde + NADP+ + H2O <=> Succinate + NADPH + H+ (R00714, EC 1.2.1.16, 1.2.1.79). Catalysed by succinate-semialdehyde dehydrogenase / glutarate-semialdehyde dehydrogenase: BRX40_09775.
Dopamine => 3,4-Dihydroxyphenylacetaldehyde. Dopamine + H2O + Oxygen <=> 3,4-Dihydroxyphenylacetaldehyde + Ammonia + Hydrogen peroxide (R04300, EC 1.4.3.4). Catalysed by monoamine oxidase: BRX40_04175.
3-Methoxytyramine => 3-Methoxy-4-hydroxyphenylacetaldehyde. 3-Methoxytyramine + H2O + Oxygen <=> 3-Methoxy-4-hydroxyphenylacetaldehyde + Hydrogen peroxide + Ammonia (R04890, EC 1.4.3.4). Catalysed by monoamine oxidase: BRX40_04175.
L-Noradrenaline => 3,4-Dihydroxymandelaldehyde. L-Noradrenaline + H2O + Oxygen <=> 3,4-Dihydroxymandelaldehyde + Ammonia + Hydrogen peroxide (R02532, EC 1.4.3.4). Catalysed by monoamine oxidase: BRX40_04175.
L-Normetanephrine => 3-Methoxy-4-hydroxyphenylglycolaldehyde. L-Normetanephrine + H2O + Oxygen <=> 3-Methoxy-4-hydroxyphenylglycolaldehyde + Ammonia + Hydrogen peroxide (R04893, EC 1.4.3.4). Catalysed by monoamine oxidase: BRX40_04175.
L-Adrenaline => 3,4-Dihydroxymandelaldehyde. L-Adrenaline + H2O + Oxygen <=> 3,4-Dihydroxymandelaldehyde + Methylamine + Hydrogen peroxide (R02919, EC 1.4.3.4). Catalysed by monoamine oxidase: BRX40_04175.
L-Metanephrine => 3-Methoxy-4-hydroxyphenylglycolaldehyde. L-Metanephrine + H2O + Oxygen <=> 3-Methoxy-4-hydroxyphenylglycolaldehyde + Hydrogen peroxide + Methylamine (R04894, EC 1.4.3.4). Catalysed by monoamine oxidase: BRX40_04175.
3,4-Dihydroxyphenylethyleneglycol <=> 3,4-Dihydroxymandelaldehyde. 3,4-Dihydroxyphenylethyleneglycol + NAD+ <=> 3,4-Dihydroxymandelaldehyde + NADH + H+ (R04880, EC 1.1.1.1). Catalysed by S-(hydroxymethyl)glutathione dehydrogenase / alcohol dehydrogenase: BRX40_05535, BRX40_10595; alcohol dehydrogenase, propanol-preferring: BRX40_22970.
